A KEGG organism pathway
Organism: Alterisphingorhabdus coralli (Prokaryotes > Bacteria > Alphaproteobacteria > Alterisphingorhabdus)
Projected from a reference pathway through KEGG orthologs, so not all of it need apply to this organism.
Only part of this genome's gene assignments is listed here.

Reaction sequence 1 (genes listed for only part of it):
1) 2-Oxoglutarate + Enzyme N6-(lipoyl)lysine => [Dihydrolipoyllysine-residue succinyltransferase] S-succinyldihydrolipoyllysine. 2-Oxoglutarate + Thiamin diphosphate <=> 3-Carboxy-1-hydroxypropyl-ThPP + CO2 (R00621, EC 1.2.4.2). Catalysed by 2-oxoglutarate dehydrogenase E1 component: RB602_05955. Then: 3-Carboxy-1-hydroxypropyl-ThPP + Enzyme N6-(lipoyl)lysine <=> [Dihydrolipoyllysine-residue succinyltransferase] S-succinyldihydrolipoyllysine + Thiamin diphosphate (R03316, EC 1.2.4.2). Catalysed by 2-oxoglutarate dehydrogenase E1 component: RB602_05955. Alternatively: 2-Oxoglutarate + Enzyme N6-(lipoyl)lysine <=> [Dihydrolipoyllysine-residue succinyltransferase] S-succinyldihydrolipoyllysine + CO2 (R01700, EC 1.2.4.2). Catalysed by 2-oxoglutarate dehydrogenase E1 component: RB602_05955.
2) [Dihydrolipoyllysine-residue succinyltransferase] S-succinyldihydrolipoyllysine <=> Succinyl-CoA + Enzyme N6-(dihydrolipoyl)lysine. Succinyl-CoA + Enzyme N6-(dihydrolipoyl)lysine <=> CoA + [Dihydrolipoyllysine-residue succinyltransferase] S-succinyldihydrolipoyllysine (R02570, EC 2.3.1.61). Catalysed by 2-oxoglutarate dehydrogenase E2 component (dihydrolipoamide succinyltransferase): odhB (RB602_05950).
3) Enzyme N6-(dihydrolipoyl)lysine <=> Enzyme N6-(lipoyl)lysine. Enzyme N6-(dihydrolipoyl)lysine + NAD+ <=> Enzyme N6-(lipoyl)lysine + NADH + H+ (R07618, EC 1.8.1.4). Catalysed by dihydrolipoyl dehydrogenase: lpdA (RB602_05940), lpdA (RB602_09090).
4) Succinyl-CoA <=> Succinate. ATP + Succinate + CoA <=> ADP + Orthophosphate + Succinyl-CoA (R00405, EC 6.2.1.5). Catalysed by succinyl-CoA synthetase alpha subunit: sucD (RB602_05960); succinyl-CoA synthetase beta subunit: sucC (RB602_03190).
5) Succinate <=> Fumarate. Quinone + Succinate <=> Hydroquinone + Fumarate (R02164, EC 1.3.5.1). Catalysed by succinate dehydrogenase flavoprotein subunit: sdhA (RB602_07255); succinate dehydrogenase cytochrome b subunit: sdhC (RB602_07245); succinate dehydrogenase membrane anchor subunit: sdhD (RB602_07250).
6) Fumarate <=> (S)-Malate. Reaction R01082.
7) (S)-Malate <=> Oxaloacetate. (S)-Malate + NAD+ <=> Oxaloacetate + NADH + H+ (R00342, EC 1.1.1.37). Catalysed by malate dehydrogenase: mdh (RB602_05975).

Reaction sequence 2 (genes listed for only part of it):
1) Oxaloacetate + Acetyl-CoA <=> Citrate. Reaction R00351.
2) Citrate <=> Isocitrate. Citrate <=> cis-Aconitate + H2O (R01325, EC 4.2.1.3). Catalysed by aconitate hydratase A / 2-methylisocitrate dehydratase: acnA (RB602_05650). Then: Isocitrate <=> cis-Aconitate + H2O (R01900, EC 4.2.1.3). Catalysed by aconitate hydratase A / 2-methylisocitrate dehydratase: acnA. Alternatively: Citrate <=> Isocitrate (R01324, EC 4.2.1.3). Catalysed by aconitate hydratase A / 2-methylisocitrate dehydratase: acnA.
3) Isocitrate => 2-Oxoglutarate. Reaction R01899 then R00268 or R00267 or R00709.

Further reactions:
  Pyruvate + Thiamin diphosphate => 2-(alpha-Hydroxyethyl)thiamine diphosphate. Pyruvate + Thiamin diphosphate <=> 2-(alpha-Hydroxyethyl)thiamine diphosphate + CO2 (R00014, EC 1.2.4.1). Catalysed by pyruvate dehydrogenase E1 component subunit alpha: pdhA (RB602_09455).
  2-(alpha-Hydroxyethyl)thiamine diphosphate + Enzyme N6-(lipoyl)lysine <=> [Dihydrolipoyllysine-residue acetyltransferase] S-acetyldihydrolipoyllysine + Thiamin diphosphate (R03270, EC 1.2.4.1). Catalysed by pyruvate dehydrogenase E1 component subunit alpha: pdhA.
  Oxaloacetate => Phosphoenolpyruvate. ATP + Oxaloacetate <=> ADP + Phosphoenolpyruvate + CO2 (R00341, EC 4.1.1.49). Catalysed by phosphoenolpyruvate carboxykinase (ATP): RB602_07935.

The pathway described above: Citrate cycle (TCA cycle) - Alterisphingorhabdus coralli
KEGG pathway acoa00020
Class: Metabolism > Carbohydrate metabolism

Modules complete in this genome:
  Citrate cycle, first carbon oxidation, oxaloacetate => 2-oxoglutarate (M00010)
  Citrate cycle, second carbon oxidation, 2-oxoglutarate => oxaloacetate (M00011)
  Gluconeogenesis, oxaloacetate => fructose-6P (M00003)
